Organism: Aegilops tauschii
Source: MapMan bin assignment (PLAZA 5.0)

GID ubiquitination complex (15):
AET1Gv20268800, AET1Gv20367100, AET1Gv20375000, AET2Gv21235600, AET3Gv20140200, AET3Gv20270000, AET3Gv20795100, AET4Gv20333100, AET4Gv20585800, AET4Gv20748800, AET5Gv21237300, AET6Gv20486100, AET6Gv20652600, AET7Gv20774100, AET7Gv20885100

MapMan bin: Protein homeostasis > ubiquitin-proteasome system > N-degron pathways > Pro/N-degron pathway
Identifier: 19.2.1.3
Parent bin: Protein homeostasis > ubiquitin-proteasome system > N-degron pathways
Child terms with annotated genes: Protein homeostasis > ubiquitin-proteasome system > N-degron pathways > Pro/N-degron pathway > GID ubiquitination complex (15)
